EMBL GEMs Elioraea tepidiphila DSM 17972: Carbohydrates and related molecules
Organism: Elioraea tepidiphila DSM 17972
5 reactions and 3 genes.
The model file names no subsystems; reactions are grouped by the subsystem or pathway that their identifiers have in BiGG, VMH, KEGG or MetaCyc, so a group may be only a fragment of its pathway.

1. Aldehyde dehydrogenase  propanal  NAD (ALDD3)
   H2O + NAD+ + Propanal => 2 H+ + NADH + Propionate (n-C3:0)  (cytosol)
   Genes: WP_019014117.1

2. Aldehyde dehydrogenase  aminoacetaldehyde  NAD (ALDD31_1)
   H2O + NAD+ + Aminoacetaldehyde => Glycine + H+ + NADH  (cytosol)
   Genes: WP_019014117.1

3. Aldehyde dehydrogenase  hexanal  NAD (ALDD6), EC 1.2.1.3, 1.2.1.36, 1.2.1.48
   H2O + NAD+ + Hexanal => 2 H+ + Hexanoate (n-C6:0) + NADH  (cytosol)
   Genes: WP_019014117.1

4. FORAMD, EC 3.5.1.49
   H2O + Formamide => Formate + Ammonium  (cytosol)
   Genes: WP_019012982.1

5. Tartrate decarboxylase (TARTDC), EC 4.1.1.73
   H+ + L-tartrate => CO2 + (R)-Glycerate  (cytosol)
   Genes: WP_019013711.1